RNA biosynthesis > organelle machinery > RNA polymerase activities > plastid-encoded RNA polymerase (PEP) complex > essential co-factor components > component FLN2
Actinidia chinensis, MapMan bin assignment (PLAZA 5.0)

Identifier: 15.6.1.2.2.12
Parent bin: RNA biosynthesis > organelle machinery > RNA polymerase activities > plastid-encoded RNA polymerase (PEP) complex > essential co-factor components

Genes assigned to this bin (1):
- Actinidia31934
